CTP biosynthesis via salvage pathway in Metabacillus idriensis

Class: Pyrimidine metabolism. Proteins placed by automatic annotation (unreviewed entries).

Sub-pathway: CTP from cytidine
Step 1 of 3: uridine/cytidine kinase (EC 2.7.1.48). Genes: udk (GJU41_18250, A0A6I2MFH0)
  cytidine + ATP = CMP + ADP + H(+) [RHEA:24674]
  uridine + ATP = UMP + ADP + H(+) [RHEA:16825]
